One subsystem of EMBL GEMs Lactobacillus tucceti DSM 20183, a genome-scale metabolic model of Lactobacillus tucceti DSM 20183: 12 reactions and 7 genes.
The model file names no subsystems; reactions are grouped by the subsystem or pathway that their identifiers have in BiGG, VMH, KEGG or MetaCyc, so a group may be only a fragment of its pathway.

1. Dihydrofolate reductase
   7,8-Dihydrofolate + NADP+ <=> NADPH + Folate  (cytosol)
   Genes: WP_057764163.1

2. Formate-tetrahydrofolate ligase, EC 6.3.4.3
   ATP + Formate + 5,6,7,8-Tetrahydrofolate => 10-Formyltetrahydrofolate + ADP + Phosphate  (cytosol)
   Genes: WP_057763626.1 or WP_057765411.1

3. Methenyltetrahydrofolate cyclohydrolase, EC 3.5.4.9
   H2O + 5,10-Methenyltetrahydrofolate <=> 10-Formyltetrahydrofolate + H+  (cytosol)
   Genes: WP_057763626.1 or WP_057765411.1

4. Glycolaldehyde dehydrogenase, EC 1.2.1.21
   Glycolaldehyde + H2O + NAD+ => Glycolate + 2 H+ + NADH  (cytosol)

5. Glycine Cleavage System, EC 2.1.2.10
   Glycine + NAD+ + 5,6,7,8-Tetrahydrofolate => CO2 + 5,10-Methylenetetrahydrofolate + NADH + Ammonium  (cytosol)
   Genes: WP_057765665.1

6. Methylenetetrahydrofolate dehydrogenase (NADP), EC 1.5.1.5
   5,10-Methylenetetrahydrofolate + NADP+ <=> 5,10-Methenyltetrahydrofolate + NADPH  (cytosol)
   Genes: WP_057763626.1

7. Tetrahydrofolate aminomethyltransferase, EC 2.1.2.10
   H2O + 5,10-Methenyltetrahydrofolate => 5-Formyltetrahydrofolate + H+  (cytosol)
   Genes: WP_057765727.1

8. Aminomethyltransferase, EC 2.1.2.10
   5-Formyltetrahydrofolate + H+ => H2O + 5,10-Methenyltetrahydrofolate  (cytosol)
   Genes: WP_057763589.1

9. 5 formethyltetrahydrofolate cyclo ligase, EC 6.3.3.2
   5-Formyltetrahydrofolate + ATP => ADP + 5,10-Methenyltetrahydrofolate + Phosphate  (cytosol)
   Genes: WP_057763589.1

10. 5,10-methylenetetrahydrofolate reductase (NADH), EC 1.5.1.20
   2 H+ + 5,10-Methylenetetrahydrofolate + NADH => 5-Methyltetrahydrofolate + NAD+  (cytosol)
   Genes: WP_057763566.1

11. 5,10-methylenetetrahydrofolate reductase (NADH), EC 1.5.1.20
   H+ + 5,10-Methylenetetrahydrofolate + NADH => 5-Methyltetrahydrofolate + NAD+  (cytosol)
   Genes: WP_057763566.1

12. 5 10 methylenetetrahydrofolatereductase  NADPH, EC 1.5.1.20
   2 H+ + 5,10-Methylenetetrahydrofolate + NADPH => 5-Methyltetrahydrofolate + NADP+  (cytosol)
   Genes: WP_057763566.1

Genes: WP_057764163.1, WP_057763589.1, WP_057763626.1, WP_057765411.1, WP_057765665.1, WP_057763566.1, WP_057765727.1

Subsystem: Folate Metabolism